One subsystem of EMBL GEMs Cephaloticoccus capnophilus CV41, a genome-scale metabolic model of Cephaloticoccus capnophilus CV41: 5 reactions and 4 genes.
The model file names no subsystems; reactions are grouped by the subsystem or pathway that their identifiers have in BiGG, VMH, KEGG or MetaCyc, so a group may be only a fragment of its pathway.

- Acetate + ATP <=> Acetyl phosphate + ADP in the cytosol. Acetate kinase (EC 2.7.2.15), no gene assigned.
- Acetate + ATP + Coenzyme A => Acetyl-CoA + AMP + Diphosphate in the cytosol. Acetyl-CoA synthetase (EC 6.2.1.1), encoded by WP_068711508.1.
- Acetol + H+ + Nicotinamide adenine dinucleotide phosphate - reduced => (S)-Propane-1,2-diol + Nicotinamide adenine dinucleotide phosphate in the cytosol. Aldose reductase (acetol), no gene assigned.
- Flavin adenine dinucleotide oxidized + L-Malate => Flavin adenine dinucleotide reduced + Oxaloacetate in the cytosol. (S)-Malate:(acceptor) oxidoreductase (EC 1.1.5.4), encoded by WP_068712281.1.
- Coenzyme A + H+ + Pyruvate + Flavodoxin (oxidized) - obsolete => Acetyl-CoA + CO2 + Flavodoxin (reduced) - obsolete in the cytosol. Pyruvate flavodoxin oxidoreductase (EC 1.2.7.-, 1.2.7.1), encoded by WP_082782599.1 and WP_082782729.1.

Genes: WP_068711508.1, WP_068712281.1, WP_082782599.1, WP_082782729.1

Subsystem: Pyruvate metabolism